CCR8
Organism: Sus scrofa

Ligands in cell-cell communication lists:
- CCL1: listed by ConnectomeDB2025; inferred from the human pair; PMID 10419462, 12645948, 16221874, 9211859
- CCL16: listed by ConnectomeDB2025; inferred from the human pair; PMID 10910894
- CCL17: listed by ConnectomeDB2025; inferred from the human pair; PMID 12832759, 9521068
- CCL3L1: listed by ConnectomeDB2025; inferred from the human pair; PMID 23999500
- CCL4 (C-C motif chemokine 4): listed by ConnectomeDB2025; inferred from the human pair; PMID 9521068
- CCL8 (C-C motif chemokine 8): listed by ConnectomeDB2025; inferred from the human pair; PMID 21217759